Path2Models BMID000000140474: Glycerolipid metabolism
Organism: Caldicellulosiruptor hydrothermalis (strain DSM 18901 / VKM B-2411 / 108)
8 reactions and 16 genes.
The model assigns no subsystems; reactions are grouped by the KEGG pathway of their KEGG reaction, so a group may be only a fragment of its pathway. Arrows are two-way because the pipeline did not curate directions.

- H(+) + 3-phospho-D-glycerate + ADP <=> D-glycerate + ATP in the intracellular. ATP:(R)-glycerate 3-phosphotransferase (EC 2.7.1.31), encoded by Calhy_0684 or MetaCyc_GHA8_701_MONOMER.
- H(+) + UDP + 3-D-Glucosyl-1,2-diacylglycerol <=> UDP-D-glucose(2-) + 1,2-diacyl-sn-glycerol in the intracellular. UDPglucose:1,2-diacylglycerol 3-D-glucosyltransferase (EC 2.4.1.157), encoded by Calhy_0952.
- H(+) + a 1,2-diacylglycerol-3-phosphate + ADP <=> ATP + 1,2-diacyl-sn-glycerol in the intracellular. ATP:1,2-diacylglycerol 3-phosphotransferase (EC 2.7.1.107), encoded by Calhy_1451 or MetaCyc_GHA8_1495_MONOMER.
- 1,2-diacyl-sn-glycerol + phosphate <=> a 1,2-diacylglycerol-3-phosphate + H2O in the intracellular. 1,2-diacyl-sn-glycerol 3-phosphate phosphohydrolase (EC 3.1.3.4, 3.1.3.81), encoded by Calhy_1451.
- a 1,2-diacylglycerol-3-phosphate + CoA <=> 1-acyl-sn-glycerol 3-phosphate + acyl-CoA in the intracellular. acyl-CoA:1-acyl-sn-glycerol-3-phosphate 2-O-acyltransferase (EC 2.3.1.51), encoded by Calhy_1400 or MetaCyc_GHA8_1444_MONOMER.
- CoA + 1-acyl-sn-glycerol 3-phosphate <=> acyl-CoA + sn-glycerol 3-phosphate(2-) in the intracellular. acyl-CoA:sn-glycerol-3-phosphate 1-O-acyltransferase (EC 2.3.1.15), encoded by Calhy_0572 or Calhy_1581 or Calhy_1938 or MetaCyc_GHA8_1990_MONOMER.
- H(+) + UDP + 1,2-diacyl-3-beta-D-galactosyl-sn-glycerol <=> 1,2-diacyl-sn-glycerol + UDP-alpha-D-galactose in the intracellular. UDPgalactose:1,2-diacylglycerol 3-beta-D-galactosyltransferase (EC 2.4.1.46), encoded by MetaCyc_GHA8_976_MONOMER.
- 3-[alpha-D-galactosyl-(1->6)-beta-D-galactosyl]-1,2-diacyl-sn-glycerol + H2O <=> D-galactopyranose + 1,2-diacyl-3-beta-D-galactosyl-sn-glycerol in the intracellular. Digalactosyl-diacylglycerol galactohydrolase (EC 3.2.1.22), encoded by Calhy_0169 or Calhy_0791 or Calhy_1622 or Calhy_2183.

Genes: Calhy_0684, MetaCyc_GHA8_701_MONOMER, Calhy_0952, Calhy_1400, MetaCyc_GHA8_1444_MONOMER, Calhy_0572, Calhy_1581, Calhy_1938, MetaCyc_GHA8_1990_MONOMER, Calhy_0169, Calhy_0791, Calhy_1622, Calhy_2183, Calhy_1451, MetaCyc_GHA8_1495_MONOMER, MetaCyc_GHA8_976_MONOMER